Organism: Brassica oleracea
Source: MapMan bin assignment (PLAZA 5.0)

Genes assigned to this bin (6):
BolC3t14765H BolC6t37280H BolC8t50442H BolC4t22802H BolC4t25566H BolC8t50444H

MapMan bin: RNA processing > mRNA silencing > miRNA pathway > pri-miRNA recruitment factor (STV1)
Identifier: 16.9.2.3
Parent bin: RNA processing > mRNA silencing > miRNA pathway
